DNA replication in Epilithonimonas hominis

Class: Genetic information processing. Proteins placed by automatic annotation (unreviewed entries).

Other members. Genes: SAMN05421793_10636 (A0A1H6IDP4)
